Solute transport > carrier-mediated transport > MFS superfamily > SP family > polyol/monosaccharide transporter (PLT)
Brassica napus, MapMan bin assignment (PLAZA 5.0)

Identifier: 24.2.2.1.7
Parent bin: Solute transport > carrier-mediated transport > MFS superfamily > SP family

Genes assigned to this bin (19):
- A01p02220
- A01p35600
- A03p40870
- A03p64400
- A07p04250
- A07p04680
- A07p04690
- A07p04710
- A08p22330
- A09p11930
- C01p02420
- C01p45200
- C03p49770
- C03p79990
- C07p06740
- C07p07510
- C07p07560
- C07p61840
- C09p14050
